MapMan bin: RNA biosynthesis > RNA polymerase III-dependent transcription > transcription factor (TFIIIa)
Species: Salvia bowleyana
Database: MapMan bin assignment (PLAZA 5.0)
Identifier: 15.4.2
Parent bin: RNA biosynthesis > RNA polymerase III-dependent transcription

Genes assigned to this bin (2):
- SalBow1G3749
- SalBow1G3093
